Pentose and glucuronate interconversions - Chryseobacterium gleum
KEGG pathway cgle00040
Organism: Chryseobacterium gleum (Prokaryotes > Bacteria > Bacteroidota > Chryseobacterium)
Genes are placed on KEGG's reference pathway by orthology. The organism may not use every step.
Class: Metabolism > Carbohydrate metabolism

## Reactions
  UDP-glucose <=> UDP-glucuronate. UDP-glucose + H2O + 2 NAD+ <=> UDP-glucuronate + 2 NADH + 2 H+ (R00286, EC 1.1.1.22). Catalysed by UDPglucose 6-dehydrogenase: tuaD_2 (NCTC11432_03683).
  D-Xylulose <=> D-Xylulose 5-phosphate. ATP + D-Xylulose <=> ADP + D-Xylulose 5-phosphate (R01639, EC 2.7.1.17). Catalysed by xylulokinase: xylB (NCTC11432_01215).
  D-Glucuronate <=> D-Fructuronate (R01482, EC 5.3.1.12). Catalysed by glucuronate isomerase: uxaC (NCTC11432_01209).
  D-Mannonate <=> 2-Dehydro-3-deoxy-D-gluconate. D-Mannonate <=> 2-Dehydro-3-deoxy-D-gluconate + H2O (R05606, EC 4.2.1.8). Catalysed by mannonate dehydratase: uxuA (NCTC11432_01211).
  D-Galacturonate <=> D-Tagaturonate (R01983, EC 5.3.1.12). Catalysed by glucuronate isomerase: uxaC.
  2,5-Dioxopentanoate => 2-Oxoglutarate. 2,5-Dioxopentanoate + NADP+ + H2O <=> 2-Oxoglutarate + NADPH + H+ (R00264, EC 1.2.1.26). Catalysed by 2,5-dioxopentanoate dehydrogenase: aldH (NCTC11432_00788).
  D-Xylose <=> D-Xylulose (R01432, EC 5.3.1.5). Catalysed by xylose isomerase: xylA_2 (NCTC11432_01214).
  D-Ribulose 5-phosphate <=> D-Xylulose 5-phosphate (R01529, EC 5.1.3.1). Catalysed by ribulose-phosphate 3-epimerase: rpe (NCTC11432_00287).
  D-Ribulose <=> D-Ribulose 5-phosphate. ATP + D-Ribulose <=> ADP + D-Ribulose 5-phosphate (R01526, EC 2.7.1.16). Catalysed by L-ribulokinase: araB (NCTC11432_01191).
  L-Arabinose <=> L-Ribulose (R01761, EC 5.3.1.4). Catalysed by L-arabinose isomerase: araA (NCTC11432_01189).
  L-Ribulose <=> L-Ribulose 5-phosphate. ATP + L-Ribulose <=> ADP + L-Ribulose 5-phosphate (R02439, EC 2.7.1.16). Catalysed by L-ribulokinase: araB.
  L-Ribulose 5-phosphate <=> D-Xylulose 5-phosphate (R05850, EC 5.1.3.4). Catalysed by L-ribulose-5-phosphate 4-epimerase: ulaF (NCTC11432_01190).
